Cytoskeleton organisation > plastid movement > motility factor (CHUP)
Chenopodium quinoa, MapMan bin assignment (PLAZA 5.0)

Identifier: 20.5.1
Parent bin: Cytoskeleton organisation > plastid movement

Genes assigned to this bin (2):
- LOC110683199 (protein CHUP1, chloroplastic-like)
- LOC110688836 (protein CHUP1, chloroplastic-like)
